(R)-pantothenate biosynthesis in Saprolegnia diclina VS20

Class: Cofactor biosynthesis. Proteins placed by automatic annotation (unreviewed entries).

Sub-pathway: (R)-pantoate from 3-methyl-2-oxobutanoate
Step 1 of 2: 3-methyl-2-oxobutanoate hydroxymethyltransferase (EC 2.1.2.11). Genes: SDRG_10708 (T0Q132)
  (6R)-5,10-methylene-5,6,7,8-tetrahydrofolate + 3-methyl-2-oxobutanoate + H2O = 2-dehydropantoate + (6S)-5,6,7,8-tetrahydrofolate [RHEA:11824]

Sub-pathway: (R)-pantothenate from (R)-pantoate and beta-alanine
Step 1 of 1: pantoate--beta-alanine ligase (AMP-forming) (EC 6.3.2.1). Genes: SDRG_03029 (T0QY43)
  (R)-pantoate + beta-alanine + ATP = (R)-pantothenate + AMP + diphosphate + H(+) [RHEA:10912]
